TMUB2: predicted functional interactions
Reactome functional interaction network. Organism: Homo sapiens.

- TMUB2 has a predicted functional interaction (classifier score) with UBQLN2 (0.92).